Cobalamin transport and metabolism - Bacteroides zoogleoformans
KEGG pathway bzg04980
Organism: Bacteroides zoogleoformans (Prokaryotes > Bacteria > Bacteroidota > Bacteroides)
The steps and any description are KEGG's general ones. This genome's genes are matched to them by orthology.
Class: Organismal Systems > Digestive system

[Interactions and regulation (reference wiring, genes placed by orthology)]
* C4H11_01765 [MMAB]/C4H11_06195 [MMAB] activates Cob(II)alamin by binding.
* Cobamide coenzyme activates mutA/C4H11_04320 [MUT].
* Cobamide coenzyme binds C4H11_12985 [MMAA].
* C4H11_12985 [MMAA] binds mutA/C4H11_04320 [MUT].

[Genes]
* C4H11_01765: ATP:cob(I)alamin adenosyltransferase [K00798; EC 2.5.1.17]
* C4H11_06195: ATP:cob(I)alamin adenosyltransferase [K00798; EC 2.5.1.17]
* C4H11_12985: methylmalonyl Co-A mutase-associated GTPase MeaB [K07588; EC 3.6.5.-]
* C4H11_04320: methylmalonyl-CoA mutase [K01847; EC 5.4.99.2]
* mutA (C4H11_04325): methylmalonyl-CoA mutase small subunit [K01847; EC 5.4.99.2]
* metH (C4H11_02495): methionine synthase [K00548; EC 2.1.1.13]
